A KEGG organism pathway
Organism: Pseudomonas marginalis (Prokaryotes > Bacteria > other Gammaproteobacteria > Pseudomonas)
Projected from a reference pathway through KEGG orthologs, so not all of it need apply to this organism.
Only part of this genome's gene assignments is listed here.

## Genes
  U0037_15980: acyl-CoA dehydrogenase [K00232; EC 1.3.3.6]
  U0037_07070: hydroxymethylglutaryl-CoA lyase [K01640; EC 4.1.3.4]
  nudC (U0037_13900): NAD+ diphosphatase [K03426; EC 3.6.1.22]
  katE (U0037_00355): catalase HPII [K03781; EC 1.11.1.6]
  katB (U0037_26805): catalase KatB [K03781; EC 1.11.1.6]
  U0037_27605: catalase [K03781; EC 1.11.1.6]
  U0037_04425: superoxide dismutase [K04564; EC 1.15.1.1]

The pathway described above: Peroxisome - Pseudomonas marginalis
KEGG pathway pmab04146
Class: Cellular Processes > Transport and catabolism

Peroxisomes are essential organelles that play a key role in redox signalling and lipid homeostasis. They contribute to many crucial metabolic processes such as fatty acid oxidation, biosynthesis of ether lipids and free radical detoxification. The biogenesis of peroxisomes starts with the early peroxins PEX3, PEX16 and PEX19 and proceeds via several steps. The import of membrane proteins into peroxisomes needs PEX19 for recognition, targeting and insertion via docking at PEX3. Matrix proteins in the cytosol are recognized by peroxisomal targeting signals (PTS) and transported to the docking complex at the peroxisomal membrane. Peroxisomes' deficiencies lead to severe and often fatal inherited peroxisomal disorders (PD). PDs are usually classified in two groups. The first group is disorders of peroxisome biogenesis which include Zellweger syndrome, and the second group is single peroxisomal enzyme deficiencies.
